Organism: Roseateles chitinivorans. Proteins placed by automatic annotation (unreviewed entries).

Sub-pathway: acetyl-CoA from acetate
Step 1 of 2: acetate kinase (EC 2.7.2.1). Genes: ackA (CS062_10475, A0A2G9CA39)
  acetate + ATP = acetyl phosphate + ADP [RHEA:11352]

Pathway: acetyl-CoA biosynthesis (metabolic intermediate biosynthesis) in Roseateles chitinivorans.
